Protein biosynthesis > ribosome biogenesis > large ribosomal subunit (LSU) > LSU proteome > component RPL14
Oryza sativa ssp. japonica, MapMan bin assignment (PLAZA 5.0)

Identifier: 17.1.2.1.15
Parent bin: Protein biosynthesis > ribosome biogenesis > large ribosomal subunit (LSU) > LSU proteome

Genes assigned to this bin (2):
- LOC4330020 (large ribosomal subunit protein eL14)
- LOC4336397 (large ribosomal subunit protein eL14z)
